A KEGG organism pathway
Organism: Mirounga angustirostris (Northern elephant seal) (Eukaryotes > Animals > Mammals > Carnivora)
Projected from a reference pathway through KEGG orthologs, so not all of it need apply to this organism.
Only part of this genome's gene assignments is listed here.

[Interactions and regulation (reference wiring, genes placed by orthology)]
- Key: -> activation, -| inhibition, => induced expression, =| repressed expression, --- binding, -+- dissociation, ..> indirect effect, -/- lost interaction, ... state change.
- GDP --- HRAS group (HRAS, KRAS, NRAS, MRAS, RRAS, RRAS2)
- RASA1 group (RASA1, RASA2, RASA3, SYNGAP1, RASAL1, RASAL3, 123841567 [RASA4]) -> HRAS group
- HRAS group -> RASSF1; RASSF5; TIAM1; PIK3CD group (PIK3CD, PIK3CA, PIK3CB, PIK3R2, PIK3R1, PIK3R3); AFDN; RAF1; RGL1; RGL2; PLCE1; RIN1; RALBP1
- HRAS group -| RAPGEF5
- RASSF5 -> STK4
- RASSF1 -> STK4; TIAM1
- RASSF1 --- RASSF5
- STK4 --- STK4
- TIAM1 -> RAC1/RAC2
- RAC1/RAC2 -> PAK2/PAK3/PAK6; RHOA
- PIK3CD group -> RAC1/RAC2
- PIK3CD group -> Phosphatidylinositol-3,4,5-trisphosphate
- Phosphatidylinositol-3,4,5-trisphosphate -> TIAM1; AKT3/AKT2/AKT1
- AKT3/AKT2/AKT1 -> IKBKG/CHUK/IKBKB
- AKT3/AKT2/AKT1 -| BAD; RALGAPA2/RALGAPA1/RALGAPB (phosphorylation)
- AKT3/AKT2/AKT1 -| FOXO4
- BAD -| BCL2L1
- IKBKG/CHUK/IKBKB -> NFKB1/RELA
- RALGAPA2/RALGAPA1/RALGAPB -| RALA/RALB
- RALA/RALB -> MAPK8/MAPK10/MAPK9; EXOC2; PLD2/PLD1; RALBP1
- EXOC2 -> TBK1
- RALBP1 -> RAC1/RAC2
- FOXO4 -> FASLG
- RGL2 -> RALA/RALB
- RGL1 -> RALA/RALB
- RAF1 -> MAP2K1/MAP2K2 (phosphorylation)
- MAP2K1/MAP2K2 -> MAPK3/MAPK1 (phosphorylation)
- MAPK3/MAPK1 -> PLA2G12B group (PLA2G12B, PLA2G12A, PLA2G3, PLA2G1B, PLA2G2F, PLA2G2C, PLA2G4A, PLA2G4E, PLA2G4F, PLA2G4D, PLA2G6, 123842439 [PLA2G], 123858450 [PLA2G], 123858451 [PLA2G], 123858452 [PLA2G]); ELK1; ETS1/ETS2
- RAPGEF5 -> RAP1B
- PLCE1 -> Diacylglycerol; D-myo-Inositol 1,4,5-trisphosphate
- Diacylglycerol -> PRKCB/PRKCG/123853847 [PRKCA]
- RALBP1 -> ARF6
- ARF6 -> RAC1
- RIN1 -> ABL1/ABL2; RAB5A/RAB5B/RAB5C
- EGF group (EGF, FGF1, FGF9, FGF22, FGF6, FGF8, FGF20, FGF17, FGF5, FGF16, FGF4, FGF3, FGF7, FGF18, FGF10, FGF23, NGF, BDNF, NTF3, INS, IGF1, IGF2, PDGFA, PDGFC, PDGFD, CSF1, KITLG, FLT3LG, VEGFA, VEGFB, PGF, VEGFD, VEGFC, HGF, ANGPT1, ANGPT2, ANGPT4, EFNA2, EFNA4, EFNA1, EFNA5, EFNA3, 123855058 [NTF4]) -> EGFR group (EGFR, FGFR1, FGFR2, FGFR3, FGFR4, NGFR, NTRK1, NTRK2, INSR, IGF1R, PDGFRA, PDGFRB, CSF1R, KIT, FLT3, FLT1, FLT4, KDR, MET, TEK, EPHA2)
- EGFR group -> SHC1 group (SHC1, SHC2, SHC3, SHC4)
- SHC1 group --- GRB2
- GRB2 --- GAB1/GAB2; PTPN11/123860196 [PTPN11]
- GRB2 -> SOS1/SOS2
- SOS1/SOS2 -> HRAS group
- HTR7 -> GNB1 group (GNB1, GNB5, GNG3, GNG4, GNG7, GNG11, GNG14, GNG12, GNGT2, 123861171 [GNG11], 123839767 [GNG12])
- HTR7 -> 3',5'-Cyclic AMP; Calcium cation (indirect effect)
- 3',5'-Cyclic AMP -> PRKACA/PRKACB
- PRKACA/PRKACB -> RASGRF1/RASGRF2 (phosphorylation)
- RASGRF1/RASGRF2 -> HRAS group
- GNB1 group -> RASGRF1/RASGRF2
- Calcium cation -> CALM2 group (CALM2, CALML6, CALM1, 123837233 [CALM], 123839133 [CALM], 123854100 [CALM])
- CALM2 group -> RASGRF1/RASGRF2
- LAT -> PLCG1/PLCG2
- PLCG1/PLCG2 -> Diacylglycerol
- Diacylglycerol -> RASGRP1 group (RASGRP1, RASGRP2, RASGRP3, RASGRP4) (indirect effect)
- RASGRP1 group -> HRAS group
- GTP --- HRAS group
- SHOC2 --- HRAS group; RAF1
- SOS1/SOS2 -> HRAS/KRAS/NRAS; MRAS
- MRAS -> RASSF5; PIK3CD group; AFDN; RAPGEF5
- HRAS/KRAS/NRAS -> RASSF5; TIAM1; PIK3CD group; AFDN; RAF1; PLCE1; RIN1
- RASGRP1 group -> HRAS/KRAS/NRAS
- RASGRF1 -> HRAS/KRAS/NRAS; MRAS; RRAS
- RRAS -> RASSF5; PIK3CD group; RAF1; PLCE1; RALBP1

[Genes]
- PIK3CD (123860097): phosphatidylinositol-4,5-bisphosphate 3-kinase catalytic subunit alpha/beta/delta [K00922; EC 2.7.1.153]
- PIK3CA (123863609): phosphatidylinositol-4,5-bisphosphate 3-kinase catalytic subunit alpha/beta/delta [K00922; EC 2.7.1.153]
- PIK3CB (123863778): phosphatidylinositol-4,5-bisphosphate 3-kinase catalytic subunit alpha/beta/delta [K00922; EC 2.7.1.153]
- 123842439: secretory phospholipase A2 [K01047; EC 3.1.1.4]
- PLA2G12B (123845479): secretory phospholipase A2 [K01047; EC 3.1.1.4]
- PLA2G12A (123848325): secretory phospholipase A2 [K01047; EC 3.1.1.4]
- PLA2G3 (123852398): secretory phospholipase A2 [K01047; EC 3.1.1.4]
- PLA2G1B (123853011): secretory phospholipase A2 [K01047; EC 3.1.1.4]
- PLA2G2F (123858448): secretory phospholipase A2 [K01047; EC 3.1.1.4]
- 123858450: secretory phospholipase A2 [K01047; EC 3.1.1.4]
- 123858451: secretory phospholipase A2 [K01047; EC 3.1.1.4]
- 123858452: secretory phospholipase A2 [K01047; EC 3.1.1.4]
- PLA2G2C (123860434): secretory phospholipase A2 [K01047; EC 3.1.1.4]
- PLD2 (123841369): phospholipase D1/2 [K01115; EC 3.1.4.4]
- PLD1 (123863622): phospholipase D1/2 [K01115; EC 3.1.4.4]
- PLCG1 (123851785): phosphatidylinositol phospholipase C, gamma-1 [K01116; EC 3.1.4.11]
- BAD (123857011): Bcl-2-antagonist of cell death [K02158]
- 123837233: calmodulin-like [K02183]
- 123839133: calmodulin-A-like [K02183]
- CALM2 (123851339): calmodulin-2 isoform X2 [K02183]
- 123854100: calmodulin-1-like [K02183]
- CALML6 (123860466): calmodulin-like protein 6 [K02183]
- CALM1 (123861860): calmodulin-1 [K02183]
- NFKB1 (123848357): nuclear factor NF-kappa-B p105 subunit [K02580]
- NGF (123859228): nerve growth factor, beta [K02582]
- NGFR (123854104): tumor necrosis factor receptor superfamily member 16 [K02583]
- PIK3R2 (123833933): phosphoinositide-3-kinase regulatory subunit alpha/beta/delta [K02649]
- PIK3R1 (123858722): phosphoinositide-3-kinase regulatory subunit alpha/beta/delta [K02649]
- PIK3R3 (123859654): phosphoinositide-3-kinase regulatory subunit alpha/beta/delta [K02649]
- 123853847: classical protein kinase C alpha type [K02677; EC 2.7.11.13]
- ETS1 (123857664): C-ets-1 [K02678]
- HRAS (123856809): GTPase HRas [K02833]
- SOS1 (123851004): son of sevenless [K03099]
- SOS2 (123861572): son of sevenless [K03099]
- NTRK1 (123845271): neurotrophic tyrosine kinase receptor type 1 [K03176; EC 2.7.10.1]
- HTR7 (123846663): 5-hydroxytryptamine receptor 7 [K04163]
- PRKACA (123834019): protein kinase A [K04345; EC 2.7.11.11]
- PRKACB (123859456): protein kinase A [K04345; EC 2.7.11.11]
- GNG14 (123834064): guanine nucleotide-binding protein G(I)/G(S)/G(O) subunit gamma-12 [K04347]
- 123839767: guanine nucleotide-binding protein G(I)/G(S)/G(O) subunit gamma-12 [K04347]
- GNG12 (123859502): guanine nucleotide-binding protein G(I)/G(S)/G(O) subunit gamma-12 [K04347]
- RASGRF1 (123862243): Ras-specific guanine nucleotide-releasing factor 1 [K04349]
- RASGRP1 (123862117): RAS guanyl-releasing protein 1 [K04350]
- RASA1 (123859698): Ras GTPase-activating protein 1 [K04352]
- BDNF (123857278): brain-derived neurotrophic factor [K04355]
- NTF3 (123844048): neurotrophin 3 [K04356]
- EGF (123848320): epidermal growth factor [K04357]
- FGF9 (123839577): fibroblast growth factor [K04358]
- FGF22 (123841325): fibroblast growth factor [K04358]
- FGF6 (123844051): fibroblast growth factor [K04358]
- FGF8 (123845542): fibroblast growth factor [K04358]
- FGF20 (123847381): fibroblast growth factor [K04358]
- FGF17 (123847430): fibroblast growth factor [K04358]
- FGF5 (123847593): fibroblast growth factor [K04358]
- FGF16 (123847920): fibroblast growth factor [K04358]
- FGF4 (123856863): fibroblast growth factor [K04358]
- FGF3 (123857927): fibroblast growth factor [K04358]
- FGF7 (123861233): fibroblast growth factor [K04358]
- FGF18 (123861877): fibroblast growth factor [K04358]
- FGF10 (123863750): fibroblast growth factor [K04358]
- PDGFA (123844948): platelet-derived growth factor subunit A [K04359]
- NTRK2 (123849600): neurotrophic tyrosine kinase receptor type 2 [K04360; EC 2.7.10.1]
- EGFR (123835739): epidermal growth factor receptor [K04361; EC 2.7.10.1]
- FGFR1 (123847952): fibroblast growth factor receptor 1 [K04362; EC 2.7.10.1]
- PDGFRA (123848562): platelet-derived growth factor receptor alpha [K04363; EC 2.7.10.1]
- GRB2 (123853774): growth factor receptor-bound protein 2 [K04364]
- RAF1 (123833543): RAF proto-oncogene serine/threonine-protein kinase [K04366; EC 2.7.11.1]
- MAP2K1 (123861074): mitogen-activated protein kinase kinase 1 [K04368; EC 2.7.12.2]
- MAP2K2 (123834235): mitogen-activated protein kinase kinase 2 [K04369; EC 2.7.12.2]
- MAPK3 (123844599): mitogen-activated protein kinase 1/3 [K04371; EC 2.7.11.24]
- MAPK1 (123852845): mitogen-activated protein kinase 1/3 [K04371; EC 2.7.11.24]
- ELK1 (123846061): ETS domain-containing protein Elk-1 [K04375]
- FASLG (123845410): tumor necrosis factor ligand superfamily member 6 [K04389]
- RAC1 (123844877): Ras-related C3 botulinum toxin substrate 1 [K04392]
- PAK2 (123863490): p21-activated kinase 2 [K04410; EC 2.7.11.1]
- STK4 (123852111): serine/threonine kinase 4 [K04411]
- MAPK8 (123846619): mitogen-activated protein kinase 8/9/10 (c-Jun N-terminal kinase) [K04440; EC 2.7.11.24]
- MAPK10 (123848431): mitogen-activated protein kinase 8/9/10 (c-Jun N-terminal kinase) [K04440; EC 2.7.11.24]
- MAPK9 (123855200): mitogen-activated protein kinase 8/9/10 (c-Jun N-terminal kinase) [K04440; EC 2.7.11.24]
- AKT3 (123846295): RAC serine/threonine-protein kinase [K04456; EC 2.7.11.1]
- AKT2 (123855664): RAC serine/threonine-protein kinase [K04456; EC 2.7.11.1]
- AKT1 (123861962): RAC serine/threonine-protein kinase [K04456; EC 2.7.11.1]
- CHUK (123846760): inhibitor of nuclear factor kappa-B kinase subunit alpha [K04467; EC 2.7.11.10]
- RHOA (123833800): Ras homolog gene family, member A [K04513]
- INS (123856329): insulin [K04526]
- INSR (123863073): insulin receptor [K04527; EC 2.7.10.1]
- GNB1 (123860159): guanine nucleotide-binding protein G(I)/G(S)/G(T) subunit beta-1 [K04536]
- GNB5 (123861200): guanine nucleotide-binding protein subunit beta-5 [K04539]
- GNG3 (123857060): guanine nucleotide-binding protein G(I)/G(S)/G(O) subunit gamma-3 [K04540]
- GNG4 (123845442): guanine nucleotide-binding protein G(I)/G(S)/G(O) subunit gamma-4 [K04541]
- GNG7 (123834280): guanine nucleotide-binding protein G(I)/G(S)/G(O) subunit gamma-7 [K04543]
- GNG11 (123835566): guanine nucleotide-binding protein G(I)/G(S)/G(O) subunit gamma-11 [K04546]
- 123861171: guanine nucleotide-binding protein G(I)/G(S)/G(O) subunit gamma-11 [K04546]
- GNGT2 (123854099): guanine nucleotide-binding protein G(I)/G(S)/G(O) subunit gamma-T2 [K04549]
- BCL2L1 (123851657): Bcl-2-like 1 (apoptosis regulator Bcl-X) [K04570]
- RELA (123856953): transcription factor p65 [K04735]
- IGF1R (123860923): insulin-like growth factor 1 receptor [K05087; EC 2.7.10.1]
- PDGFRB (123863373): platelet-derived growth factor receptor beta [K05089; EC 2.7.10.1]
- CSF1R (123863409): macrophage colony-stimulating factor 1 receptor [K05090; EC 2.7.10.1]
- KIT (123848561): proto-oncogene tyrosine-protein kinase Kit [K05091; EC 2.7.10.1]
- FLT3 (123839188): fms-related tyrosine kinase 3 [K05092; EC 2.7.10.1]
- FGFR2 (123846918): fibroblast growth factor receptor 2 [K05093; EC 2.7.10.1]
- FGFR3 (123848777): fibroblast growth factor receptor 3 [K05094; EC 2.7.10.1]
- FGFR4 (123861414): fibroblast growth factor receptor 4 [K05095; EC 2.7.10.1]
- FLT1 (123839608): FMS-like tyrosine kinase 1 [K05096; EC 2.7.10.1]
- FLT4 (123855233): FMS-like tyrosine kinase 4 [K05097; EC 2.7.10.1]
- KDR (123848559): kinase insert domain protein receptor [K05098; EC 2.7.10.1]
- MET (123835365): proto-oncogene tyrosine-protein kinase Met [K05099; EC 2.7.10.1]
- EPHA2 (123860034): Eph receptor A2 [K05103; EC 2.7.10.1]
- TEK (123849694): endothelial-specific receptor tyrosine kinase [K05121; EC 2.7.10.1]
- GRIN1 (123849459): glutamate receptor ionotropic, NMDA 1 [K05208]
- GRIN2A (123840866): glutamate receptor ionotropic, NMDA 2A [K05209]
- TBK1 (123843552): TANK-binding kinase 1 [K05410; EC 2.7.11.10]
- VEGFA (123837760): vascular endothelial growth factor A [K05448]
- VEGFD (123844509): vascular endothelial growth factor C/D [K05449]
- VEGFC (123847823): vascular endothelial growth factor C/D [K05449]
- PDGFC (123848137): platelet derived growth factor C/D [K05450]
- PDGFD (123857872): platelet derived growth factor C/D [K05450]
- CSF1 (123859285): macrophage colony-stimulating factor 1 [K05453]
- FLT3LG (123855861): fms-related tyrosine kinase 3 ligand [K05454]
- IGF1 (123843366): insulin-like growth factor 1 [K05459]
- HGF (123835634): hepatocyte growth factor [K05460]
- KITLG (123843452): KIT ligand [K05461]
- EFNA2 (123834317): ephrin-A [K05462]
- EFNA4 (123845762): ephrin-A [K05462]
- EFNA1 (123845763): ephrin-A [K05462]
- EFNA5 (123860988): ephrin-A [K05462]
- EFNA3 (135364686): ephrin-A [K05462]
- ANGPT1 (123858802): angiopoietin 1 [K05465]
- ANGPT2 (123847812): angiopoietin 2 [K05466]
- ANGPT4 (123851676): angiopoietin 4 [K05467]
- AFDN (123836827): afadin [K05702]
- TIAM1 (123863238): T-lymphoma invasion and metastasis-inducing protein 1 [K05731]
- PAK3 (123848789): p21-activated kinase 3 [K05733; EC 2.7.11.1]
- PAK6 (123862349): p21-activated kinase 6 [K05735; EC 2.7.11.1]
- PLCG2 (123855225): phosphatidylinositol phospholipase C, gamma-2 [K05859; EC 3.1.4.11]
- PLCE1 (123846691): phosphatidylinositol phospholipase C, epsilon [K05860; EC 3.1.4.11]
- SHC1 (123845751): SHC-transforming protein 1 [K06279]
- ABL1 (123850087): abelson tyrosine-protein kinase 1 [K06619; EC 2.7.10.2]
- IKBKB (123847978): inhibitor of nuclear factor kappa-B kinase subunit beta [K07209; EC 2.7.11.10]
- IKBKG (123851030): inhibitor of nuclear factor kappa-B kinase subunit gamma [K07210]
- PTPN11 (123853059): tyrosine-protein phosphatase non-receptor type 11 [K07293; EC 3.1.3.48]
- 123860196: tyrosine-protein phosphatase non-receptor type 11 [K07293; EC 3.1.3.48]
- LAT (123844581): linker for activation of T cells family member 1 [K07362]
- KRAS (123840607): GTPase KRas [K07827]
- NRAS (123859231): GTPase NRas [K07828]
- RRAS (123855871): Ras-related protein R-Ras [K07829]
- RRAS2 (123857348): Ras-related protein R-Ras2 [K07830]
- MRAS (123863783): Ras-related protein M-Ras [K07831]
- RALA (123835719): Ras-related protein Ral-A [K07834]
- RALB (123839504): Ras-related protein Ral-B [K07835]
- RAP1B (123843528): Ras-related protein Rap-1B [K07836]
- RAC2 (123843284): Ras-related C3 botulinum toxin substrate 2 [K07860]
- RAB5A (123863856): Ras-related protein Rab-5A [K07887]
- RAB5B (123843651): Ras-related protein Rab-5B [K07888]
- RAB5C (123853990): Ras-related protein Rab-5C [K07889]
- ARF6 (123841335): ADP-ribosylation factor 6 [K07941]
- RASSF5 (123845962): Ras association domain-containing protein 5 [K08015]
- RAPGEF5 (123835495): Rap guanine nucleotide exchange factor 5 [K08019]
- RASA2 (123863766): Ras GTPase-activating protein 2 [K08053]
- GAB2 (123857561): GRB2-associated-binding protein 2 [K08091]
- RALBP1 (123853276): RalA-binding protein 1 [K08773]
- ABL2 (123846195): abelson tyrosine-protein kinase 2 [K08887; EC 2.7.10.2]
- GAB1 (123848206): GRB2-associated-binding protein 1 [K09593]
- RASSF1 (123833769): Ras association domain-containing protein 1 [K09850]
- RASGRF2 (123859539): Ras-specific guanine nucleotide-releasing factor 2 [K12326]
- FOXO4 (123847444): forkhead box protein O4 [K12358]
- RASGRP2 (123857001): RAS guanyl-releasing protein 2 [K12361]
- RASGRP3 (123850971): RAS guanyl-releasing protein 3 [K12362]
- RASGRP4 (123855624): RAS guanyl-releasing protein 4 [K12363]
- RASA3 (123839928): Ras GTPase-activating protein 3 [K12380]
- 123855058: neurotrophin 4 [K12457]
- IGF2 (123856840): insulin-like growth factor 2 [K13769]
- PLA2G4A (123846190): cytosolic phospholipase A2 [K16342; EC 3.1.1.4]
- PLA2G4E (123861308): cytosolic phospholipase A2 [K16342; EC 3.1.1.4]
- PLA2G4F (123862109): cytosolic phospholipase A2 [K16342; EC 3.1.1.4]
- PLA2G4D (123862342): cytosolic phospholipase A2 [K16342; EC 3.1.1.4]
- PLA2G6 (123843259): calcium-independent phospholipase A2 [K16343; EC 3.1.1.4]
- VEGFB (123857017): vascular endothelial growth factor B [K16858]
- PGF (123861791): placenta growth factor [K16859]
- SHC2 (123863110): SHC-transforming protein 2 [K17447]
- SHC3 (123850218): SHC-transforming protein 3 [K17448]
- SHC4 (123861238): SHC-transforming protein 4 [K17449]
- 123841567: Ras GTPase-activating protein 4 [K17630]
- SYNGAP1 (123837639): Ras/Rap GTPase-activating protein SynGAP [K17631]
- RASAL1 (123853053): RAS protein activator-like 1 [K17632]
- RASAL3 (123833983): RAS protein activator-like 3 [K17634]
- RGL1 (123846164): ral guanine nucleotide dissociation stimulator-like 1 [K17635]
- RGL2 (123837628): ral guanine nucleotide dissociation stimulator-like 2 [K17636]
- EXOC2 (123837243): exocyst complex component 2 [K17637]
- RIN1 (123856922): Ras and Rab interactor 1 [K17638]
- FGF1 (123857512): fibroblast growth factor 1 [K18496]
- KSR2 (123852417): kinase suppressor of Ras 2 [K18529; EC 2.7.11.1]
- SHOC2 (123846849): leucine-rich repeat protein SHOC2 [K19613]
- PRKCB (123844559): classical protein kinase C beta type [K19662; EC 2.7.11.13]
- PRKCG (123855104): classical protein kinase C gamma type [K19663; EC 2.7.11.13]
- ETS2 (123863182): C-ets-2 [K21932]
- FGF23 (123841605): fibroblast growth factor 23 [K22428]
- RALGAPA2 (123852057): Ral GTPase-activating protein subunit alpha [K25768]
- RALGAPA1 (123862166): Ral GTPase-activating protein subunit alpha [K25768]
- RALGAPB (123851777): Ral GTPase-activating protein subunit beta [K25769]

Name of this pathway: Ras signaling pathway - Mirounga angustirostris (Northern elephant seal)
KEGG pathway mano04014
Class: Environmental Information Processing > Signal transduction

The Ras proteins are GTPases that function as molecular switches for signaling pathways regulating cell proliferation, survival, growth, migration, differentiation or cytoskeletal dynamism. Ras proteins transduce signals from extracellular growth factors by cycling between inactive GDP-bound and active GTP-bound states. The exchange of GTP for GDP on RAS is regulated by guanine nucleotide exchange factors (GEFs) and GTPase-activating proteins (GAPs). Activated RAS (RAS-GTP) regulates multiple cellular functions through effectors including Raf, phosphatidylinositol 3-kinase (PI3K) and Ral guanine nucleotide-dissociation stimulator (RALGDS).
